Staurosporine biosynthesis - Streptomyces tubercidicus
KEGG pathway stud00404
Organism: Streptomyces tubercidicus (Prokaryotes > Bacteria > Actinomycetota > Streptomyces)
Genes are placed on KEGG's reference pathway by orthology. The organism may not use every step.
Class: Metabolism > Biosynthesis of other secondary metabolites

Reactions:
Monodechloroaminopyrrolnitrin => Aminopyrrolnitrin. Monodechloroaminopyrrolnitrin + FADH2 + Cl- + Oxygen + H+ <=> Aminopyrrolnitrin + FAD + 2 H2O (R11106, EC 1.14.19.-). Catalysed by tetracycline 7-halogenase / FADH2 O2-dependent halogenase: STRTU_005058.
dTDP-3-amino-2,3,6-trideoxy-4-keto-D-glucose <=> dTDP-3-amino-4-oxo-2,3,6-trideoxy-L-allose (R11138). Catalysed by 5-epimerase: STRTU_006750, STRTU_006761.
